Polypeptide chain elongation in Ramlibacter tataouinensis

Class: Protein biosynthesis. Proteins placed by automatic annotation (unreviewed entries).

Other members. Genes: efp (UC35_20080, A0A127JXR7)
